# Bacterial secretion system - Metamycoplasma alkalescens
KEGG pathway mala03070
Organism: Metamycoplasma alkalescens (Prokaryotes > Bacteria > Mycoplasmatota > Metamycoplasma)
The steps and any description are KEGG's general ones. This genome's genes are matched to them by orthology.
Class: Environmental Information Processing > Membrane transport

Gram-negative bacteria secrete a wide range of proteins whose functions include biogenesis of organelles, such as pilli and flagella, nutrient acquisition, virulence, and efflux of drugs and other toxins. Six distinct secretion systems have been shown to mediate protein export through the inner and outer membranes of Gram-negative bacteria. These pathways are highly conserved throughout the Gram-negative bacterial species. In Gram-positive bacteria, secreted proteins are commonly translocated across the single membrane by the Sec pathway or the two-arginine (Tat) pathway.

## Genes
* NCTC10135_00564: Uncharacterised protein [K03075]
* NCTC10135_01343: putative inner membrane protein translocase component YidC [K03217]
* secA_2 (NCTC10135_00819): preprotein translocase subunit SecA [K03070; EC 7.4.2.8]
* ftsY (NCTC10135_01042): signal recognition particle-docking protein FtsY [K03110]
* ffh (NCTC10135_00607): signal recognition particle protein [K03106; EC 3.6.5.4]
